A KEGG organism pathway
Organism: Thioalkalivibrio nitratireducens (Prokaryotes > Bacteria > other Gammaproteobacteria > Thioalkalivibrio)
Genes are placed on KEGG's reference pathway by orthology. The organism may not use every step.

Reaction sequence 1
(1) Pyruvate => (S)-2-Acetolactate. (S)-2-Acetolactate + CO2 <=> 2 Pyruvate (R00226, EC 2.2.1.6). Catalysed by acetolactate synthase I/II/III large subunit: budB_[H] (TVNIR_1006), ilvI_[H] (TVNIR_3225); acetolactate synthase I/III small subunit: ilvH_[H] (TVNIR_3224).
(2) (S)-2-Acetolactate <=> 3-Hydroxy-3-methyl-2-oxobutanoic acid (R05071, EC 1.1.1.86). Catalysed by ketol-acid reductoisomerase: ilvC_[H] (TVNIR_3223).
(3) 3-Hydroxy-3-methyl-2-oxobutanoic acid <=> (R)-2,3-Dihydroxy-3-methylbutanoate. (R)-2,3-Dihydroxy-3-methylbutanoate + NADP+ <=> 3-Hydroxy-3-methyl-2-oxobutanoic acid + NADPH + H+ (R04440, EC 1.1.1.86). Catalysed by ketol-acid reductoisomerase: ilvC_[H].
Alternative to steps 2-3: (S)-2-Acetolactate => (R)-2,3-Dihydroxy-3-methylbutanoate. (R)-2,3-Dihydroxy-3-methylbutanoate + NADP+ <=> (S)-2-Acetolactate + NADPH + H+ (R04439, EC 1.1.1.86). Catalysed by ketol-acid reductoisomerase: ilvC_[H].
(4) (R)-2,3-Dihydroxy-3-methylbutanoate => 3-Methyl-2-oxobutanoic acid. (R)-2,3-Dihydroxy-3-methylbutanoate <=> 3-Methyl-2-oxobutanoic acid + H2O (R04441, EC 4.2.1.9). Catalysed by dihydroxy-acid dehydratase: TVNIR_0459, TVNIR_3072.
(5) 3-Methyl-2-oxobutanoic acid => L-Valine. L-Valine + 2-Oxoglutarate <=> 3-Methyl-2-oxobutanoic acid + L-Glutamate (R01214, EC 2.6.1.42). Catalysed by branched-chain amino acid aminotransferase: ilvE_[H] (TVNIR_0503).
(6) New starting compound: 2-Oxobutanoate => (S)-2-Aceto-2-hydroxybutanoate. Pyruvate + 2-Oxobutanoate <=> (S)-2-Aceto-2-hydroxybutanoate + CO2 (R08648, EC 2.2.1.6). Catalysed by acetolactate synthase I/II/III large subunit: budB_[H], ilvI_[H]; acetolactate synthase I/III small subunit: ilvH_[H].
(7) (S)-2-Aceto-2-hydroxybutanoate <=> (R)-3-Hydroxy-3-methyl-2-oxopentanoate (R05069, EC 1.1.1.86). Catalysed by ketol-acid reductoisomerase: ilvC_[H].
(8) (R)-3-Hydroxy-3-methyl-2-oxopentanoate <=> (R)-2,3-Dihydroxy-3-methylpentanoate. (R)-2,3-Dihydroxy-3-methylpentanoate + NADP+ <=> (R)-3-Hydroxy-3-methyl-2-oxopentanoate + NADPH + H+ (R05068, EC 1.1.1.86). Catalysed by ketol-acid reductoisomerase: ilvC_[H].
(9) (R)-2,3-Dihydroxy-3-methylpentanoate => (S)-3-Methyl-2-oxopentanoic acid. (R)-2,3-Dihydroxy-3-methylpentanoate <=> (S)-3-Methyl-2-oxopentanoic acid + H2O (R05070, EC 4.2.1.9). Catalysed by dihydroxy-acid dehydratase: TVNIR_0459, TVNIR_3072.
(10) (S)-3-Methyl-2-oxopentanoic acid => L-Isoleucine. L-Isoleucine + 2-Oxoglutarate <=> (S)-3-Methyl-2-oxopentanoic acid + L-Glutamate (R02199, EC 2.6.1.42). Catalysed by branched-chain amino acid aminotransferase: ilvE_[H].

Reaction sequence 2
(1) 3-Methyl-2-oxobutanoic acid + Acetyl-CoA => alpha-Isopropylmalate. alpha-Isopropylmalate + CoA <=> Acetyl-CoA + 3-Methyl-2-oxobutanoic acid + H2O (R01213, EC 2.3.3.13). Catalysed by 2-isopropylmalate synthase: TVNIR_1210, TVNIR_3220.
(2) alpha-Isopropylmalate <=> (2R,3S)-3-Isopropylmalate. alpha-Isopropylmalate <=> 2-Isopropylmaleate + H2O (R03968, EC 4.2.1.33). Catalysed by 3-isopropylmalate/(R)-2-methylmalate dehydratase large subunit: leuC_[H] (TVNIR_1211); 3-isopropylmalate/(R)-2-methylmalate dehydratase small subunit: leuD_[H] (TVNIR_1212). Then: (2R,3S)-3-Isopropylmalate <=> 2-Isopropylmaleate + H2O (R04001, EC 4.2.1.33). Catalysed by 3-isopropylmalate/(R)-2-methylmalate dehydratase large subunit: leuC_[H]; 3-isopropylmalate/(R)-2-methylmalate dehydratase small subunit: leuD_[H].
(3) (2R,3S)-3-Isopropylmalate => 4-Methyl-2-oxopentanoate. (2R,3S)-3-Isopropylmalate + NAD+ <=> (2S)-2-Isopropyl-3-oxosuccinate + NADH + H+ (R04426, EC 1.1.1.85). Catalysed by 3-isopropylmalate dehydrogenase: leuB_[H] (TVNIR_1213). Then: 4-Methyl-2-oxopentanoate + CO2 <=> (2S)-2-Isopropyl-3-oxosuccinate (R01652). Non-enzymatic.

Reaction sequence 3 (genes listed for only part of it)
(1) Pyruvate => (R)-2-Methylmalate. Reaction R07399. No gene is listed for this step.
(2) (R)-2-Methylmalate => 2-Methylmaleate. (R)-2-Methylmalate <=> 2-Methylmaleate + H2O (R03896, EC 4.2.1.35). Catalysed by 3-isopropylmalate/(R)-2-methylmalate dehydratase large subunit: leuC_[H]; 3-isopropylmalate/(R)-2-methylmalate dehydratase small subunit: leuD_[H].
(3) 2-Methylmaleate => D-erythro-3-Methylmalate. 2-Methylmaleate + H2O <=> D-erythro-3-Methylmalate (R03898, EC 4.2.1.35). Catalysed by 3-isopropylmalate/(R)-2-methylmalate dehydratase large subunit: leuC_[H]; 3-isopropylmalate/(R)-2-methylmalate dehydratase small subunit: leuD_[H].
(4) D-erythro-3-Methylmalate => 2-Oxobutanoate. 2-Oxobutanoate + CO2 + NADH + H+ <=> D-erythro-3-Methylmalate + NAD+ (R00994, EC 1.1.1.85). Catalysed by 3-isopropylmalate dehydrogenase: leuB_[H].

Further reactions
L-Threonine => 2-Oxobutanoate. L-Threonine <=> 2-Oxobutanoate + Ammonia (R00996, EC 4.3.1.19). Catalysed by threonine dehydratase: ilvA_[H] (TVNIR_1040).
L-Leucine <=> 4-Methyl-2-oxopentanoate. L-Leucine + 2-Oxoglutarate <=> 4-Methyl-2-oxopentanoate + L-Glutamate (R01090, EC 2.6.1.42). Catalysed by branched-chain amino acid aminotransferase: ilvE_[H].

This pathway is Valine, leucine and isoleucine biosynthesis - Thioalkalivibrio nitratireducens.
KEGG pathway tni00290
Class: Metabolism > Amino acid metabolism

Modules complete in this genome
Valine/isoleucine biosynthesis, pyruvate => valine / 2-oxobutanoate => isoleucine (M00019)
Isoleucine biosynthesis, threonine => 2-oxobutanoate => isoleucine (M00570)
Leucine biosynthesis, 2-oxoisovalerate => 2-oxoisocaproate (M00432)
